3,4-dihydroxybenzoate biosynthesis in Microvirga lupini

Class: Aromatic compound metabolism. Proteins placed by automatic annotation (unreviewed entries).

Sub-pathway: 3,4-dihydroxybenzoate from 3-dehydroquinate
Step 2 of 2: 3-dehydroshikimate dehydratase (EC 4.2.1.118). Genes: FHR70_001204 (A0A7W4VJ52)
  3-dehydroshikimate = 3,4-dihydroxybenzoate + H2O [RHEA:24848]
